Organism: Kribbella steppae. Proteins placed by automatic annotation (unreviewed entries).

Sub-pathway: D-ribose 5-phosphate from beta-D-ribopyranose
Step 2 of 2: ribokinase (EC 2.7.1.15). Genes: rbsK (EV652_104380, A0A4R2HNP6)
  D-ribose + ATP = D-ribose 5-phosphate + ADP + H(+) [RHEA:13697]

Not placed at a step:
Member: deoxyribokinase (EC 2.7.1.229). Genes: deoK (EV652_102457, A0A4R2HSP7)
  2-deoxy-D-ribose + ATP = 2-deoxy-D-ribose 5-phosphate + ADP + H(+) [RHEA:30871]

Pathway: D-ribose degradation (carbohydrate metabolism) in Kribbella steppae.
